MapMan bin: RNA processing > pre-mRNA splicing > spliceosome-associated non-snRNP factor activities > SMU splicing factor complex > component SMU2
Species: Brassica oleracea
Database: MapMan bin assignment (PLAZA 5.0)
Identifier: 16.2.6.10.2
Parent bin: RNA processing > pre-mRNA splicing > spliceosome-associated non-snRNP factor activities > SMU splicing factor complex

Genes assigned to this bin (1):
- BolC8t51386H
